Ribosome 50S subunit in Polystyrenella longa Pla110

Genome GCF_007750395.1 (Planctomycetota); 31 of 33 orthologous groups present.

- RplA, Ribosomal protein L1 (COG0081): Pla110_RS16910 (WP_144997373.1, 234 aa)
- RplB, Ribosomal protein L2 (COG0090): Pla110_RS16850 (WP_144997351.1, 285 aa)
- RplC, Ribosomal protein L3 (COG0087): Pla110_RS16865 (WP_144997357.1, 236 aa)
- RplD, Ribosomal protein L4 (COG0088): Pla110_RS16860 (WP_144997355.1, 211 aa)
- RplE, Ribosomal protein L5 (COG0094): Pla110_RS16805 (WP_144997332.1, 181 aa)
- RplF, Ribosomal protein L6P/L9E (COG0097): Pla110_RS16790 (WP_144997326.1, 182 aa)
- RplI, Ribosomal protein L9 (COG0359): Pla110_RS06850 (WP_144994540.1, 160 aa)
- RplJ, Ribosomal protein L10 (COG0244): Pla110_RS16905 (WP_144997371.1, 171 aa)
- RplK, Ribosomal protein L11 (COG0080): Pla110_RS16915 (WP_144997374.1, 141 aa)
- RplL, Ribosomal protein L7/L12 (COG0222): Pla110_RS16900 (WP_144997369.1, 138 aa)
- RplM, Ribosomal protein L13 (COG0102): Pla110_RS05720 (WP_231742927.1, 160 aa)
- RplN, Ribosomal protein L14 (COG0093): Pla110_RS16815 (WP_144997336.1, 122 aa)
- RplO, Ribosomal protein L15 (COG0200): Pla110_RS16775 (WP_144997323.1, 153 aa)
- RplP, Ribosomal protein L16/L10AE (COG0197): Pla110_RS16830 (WP_144997343.1, 139 aa)
- RplQ, Ribosomal protein L17 (COG0203): Pla110_RS16745 (WP_144997310.1, 214 aa)
- RplR, Ribosomal protein L18 (COG0256): Pla110_RS16785 (WP_144997324.1, 118 aa)
- RplS, Ribosomal protein L19 (COG0335): Pla110_RS00365 (WP_144992065.1, 119 aa)
- RplT, Ribosomal protein L20 (COG0292): Pla110_RS07100 (WP_144994629.1, 120 aa)
- RplU, Ribosomal protein L21 (COG0261): Pla110_RS05710 (WP_144994109.1, 113 aa)
- RplV, Ribosomal protein L22 (COG0091): Pla110_RS16840 (WP_144997347.1, 114 aa)
- RplW, Ribosomal protein L23 (COG0089): Pla110_RS16855 (WP_144997353.1, 101 aa)
- RplX, Ribosomal protein L24 (COG0198): Pla110_RS16810 (WP_144997334.1, 117 aa)
- RplY, Ribosomal protein L25 (general stress protein Ctc) (COG1825): Pla110_RS06870 (WP_144994547.1, 210 aa)
- RpmA, Ribosomal protein L27 (COG0211): Pla110_RS15295 (WP_144996760.1, 87 aa)
- RpmB, Ribosomal protein L28 (COG0227): Pla110_RS08125 (WP_144994985.1, 87 aa)
- RpmC, Ribosomal protein L29 (COG0255): Pla110_RS16825 (WP_144997341.1, 66 aa)
- RpmE, Ribosomal protein L31 (COG0254): Pla110_RS04510 (WP_144993667.1, 85 aa)
- RpmF, Ribosomal protein L32 (COG0333): Pla110_RS09095 (WP_144995334.1, 59 aa)
- RpmG, Ribosomal protein L33 (COG0267): Pla110_RS16935 (WP_144997376.1, 51 aa)
- RpmI, Ribosomal protein L35 (COG0291): Pla110_RS07105 (WP_144994631.1, 66 aa)
- RpmJ, Ribosomal protein L36 (COG0257): Pla110_RS16765 (WP_144997319.1, 38 aa)
Not found in this genome: RpmD (COG1841), RpmH (COG0230)
